# ORGLA03G0157900 targets

Organism: Oryza glaberrima
Source: PlantRegMap

Genes with the motif in their promoter (770):
EPlOGLG00000000521, EPlOGLG00000000783, EPlOGLG00000000813, EPlOGLG00000001201, EPlOGLG00000001357, EPlOGLG00000001398, EPlOGLG00000001673, EPlOGLG00000001744, EPlOGLG00000001825, EPlOGLG00000001831, EPlOGLG00000001834, EPlOGLG00000001855, EPlOGLG00000001898, EPlOGLG00000001902, EPlOGLG00000002092, EPlOGLG00000002151, EPlOGLG00000002187, EPlOGLG00000002411, EPlOGLG00000002514, EPlOGLG00000002530, EPlOGLG00000002549, EPlOGLG00000002620, EPlOGLG00000002818, EPlOGLG00000003012, EPlOGLG00000003087,
EPlOGLG00000003203, EPlOGLG00000003732, EPlOGLG00000003813, EPlOGLG00000003945, EPlOGLG00000003994, EPlOGLG00000004100, EPlOGLG00000004136, EPlOGLG00000004176, EPlOGLG00000004317, EPlOGLG00000004378, EPlOGLG00000004514, EPlOGLG00000004576, EPlOGLG00000004657, EPlOGLG00000004672, EPlOGLG00000004678, EPlOGLG00000005139, EPlOGLG00000005154, EPlOGLG00000005257, EPlOGLG00000005331, EPlOGLG00000005393, EPlOGLG00000005511, EPlOGLG00000005576, EPlOGLG00000005710, EPlOGLG00000005711, EPlOGLG00000006051,
EPlOGLG00000006363, EPlOGLG00000006531, EPlOGLG00000006534, EPlOGLG00000006660, EPlOGLG00000006891, EPlOGLG00000006989, EPlOGLG00000007160, EPlOGLG00000007288, EPlOGLG00000007292, EPlOGLG00000007343, EPlOGLG00000007400, EPlOGLG00000007594, EPlOGLG00000007630, EPlOGLG00000007923, EPlOGLG00000008077, EPlOGLG00000008127, EPlOGLG00000008143, EPlOGLG00000008149, EPlOGLG00000008198, EPlOGLG00000008286, EPlOGLG00000008836, EPlOGLG00000008923, EPlOGLG00000009377, EPlOGLG00000009558, EPlOGLG00000009622,
EPlOGLG00000009741, EPlOGLG00000009870, EPlOGLG00000009971, EPlOGLG00000010010, EPlOGLG00000010180, EPlOGLG00000010200, EPlOGLG00000010218, EPlOGLG00000010236, EPlOGLG00000010275, EPlOGLG00000010359, EPlOGLG00000010555, EPlOGLG00000010579, EPlOGLG00000010595, EPlOGLG00000010618, EPlOGLG00000010619, EPlOGLG00000010729, EPlOGLG00000010920, EPlOGLG00000011069, EPlOGLG00000011126, EPlOGLG00000011185, EPlOGLG00000011263, EPlOGLG00000011392, EPlOGLG00000011491, EPlOGLG00000011770, EPlOGLG00000011800,
EPlOGLG00000011810, EPlOGLG00000011942, EPlOGLG00000012010, EPlOGLG00000012022, EPlOGLG00000012232, EPlOGLG00000012362, EPlOGLG00000012396, EPlOGLG00000012508, EPlOGLG00000012516, EPlOGLG00000012959, EPlOGLG00000013032, EPlOGLG00000013433, EPlOGLG00000013559, EPlOGLG00000013690, EPlOGLG00000013925, EPlOGLG00000014066, EPlOGLG00000014149, EPlOGLG00000014583, EPlOGLG00000014802, EPlOGLG00000014953, EPlOGLG00000015161, EPlOGLG00000015176, EPlOGLG00000015222, EPlOGLG00000015227, EPlOGLG00000015379,
EPlOGLG00000015414, EPlOGLG00000015481, EPlOGLG00000015691, EPlOGLG00000015855, EPlOGLG00000015936, EPlOGLG00000015974, EPlOGLG00000016010, EPlOGLG00000016085, EPlOGLG00000016126, EPlOGLG00000016156, EPlOGLG00000016210, EPlOGLG00000016421, EPlOGLG00000016623, EPlOGLG00000016981, EPlOGLG00000017017, EPlOGLG00000017245, EPlOGLG00000017298, EPlOGLG00000017738, EPlOGLG00000017840, EPlOGLG00000017841, EPlOGLG00000017993, EPlOGLG00000018301, EPlOGLG00000018562, EPlOGLG00000018572, EPlOGLG00000018683,
EPlOGLG00000018706, EPlOGLG00000018714, EPlOGLG00000018868, EPlOGLG00000018953, EPlOGLG00000019085, EPlOGLG00000019140, EPlOGLG00000019226, EPlOGLG00000019503, EPlOGLG00000019504, EPlOGLG00000020021, EPlOGLG00000020085, EPlOGLG00000020206, EPlOGLG00000020399, EPlOGLG00000020419, EPlOGLG00000020629, EPlOGLG00000020630, EPlOGLG00000020639, EPlOGLG00000020710, EPlOGLG00000020744, EPlOGLG00000020780, EPlOGLG00000020910, EPlOGLG00000020913, EPlOGLG00000021174, EPlOGLG00000021197, EPlOGLG00000021433,
EPlOGLG00000021550, EPlOGLG00000021594, EPlOGLG00000021725, EPlOGLG00000021726, EPlOGLG00000021751, EPlOGLG00000021794, EPlOGLG00000021900, EPlOGLG00000022091, EPlOGLG00000022221, EPlOGLG00000022421, EPlOGLG00000022661, EPlOGLG00000022663, EPlOGLG00000022692, EPlOGLG00000022748, EPlOGLG00000022769, EPlOGLG00000022895, EPlOGLG00000023043, EPlOGLG00000023072, EPlOGLG00000023342, EPlOGLG00000023589, EPlOGLG00000023791, EPlOGLG00000023906, EPlOGLG00000023946, EPlOGLG00000023948, EPlOGLG00000024027,
EPlOGLG00000024094, EPlOGLG00000024132, EPlOGLG00000024133, EPlOGLG00000024251, EPlOGLG00000024315, EPlOGLG00000024336, EPlOGLG00000024428, EPlOGLG00000024558, EPlOGLG00000024565, EPlOGLG00000024620, EPlOGLG00000024875, EPlOGLG00000024912, EPlOGLG00000025009, EPlOGLG00000025203, EPlOGLG00000025242, EPlOGLG00000025244, EPlOGLG00000025245, EPlOGLG00000025279, EPlOGLG00000025406, EPlOGLG00000025757, EPlOGLG00000025788, EPlOGLG00000025839, EPlOGLG00000025867, EPlOGLG00000025876, EPlOGLG00000025925,
EPlOGLG00000026060, EPlOGLG00000026214, EPlOGLG00000026567, EPlOGLG00000026572, EPlOGLG00000026664, EPlOGLG00000026714, EPlOGLG00000026730, EPlOGLG00000026868, EPlOGLG00000026880, EPlOGLG00000026896, EPlOGLG00000027029, EPlOGLG00000027054, EPlOGLG00000027139, EPlOGLG00000027212, EPlOGLG00000027353, EPlOGLG00000027544, EPlOGLG00000027836, EPlOGLG00000027944, EPlOGLG00000027945, EPlOGLG00000028081, EPlOGLG00000028303, EPlOGLG00000028397, EPlOGLG00000028456, EPlOGLG00000028480, EPlOGLG00000028652,
EPlOGLG00000028657, EPlOGLG00000028825, EPlOGLG00000028868, EPlOGLG00000028915, EPlOGLG00000029025, EPlOGLG00000029196, EPlOGLG00000029464, EPlOGLG00000029507, EPlOGLG00000029556, EPlOGLG00000029584, EPlOGLG00000029613, EPlOGLG00000029730, EPlOGLG00000029734, EPlOGLG00000029750, EPlOGLG00000029815, EPlOGLG00000029850, EPlOGLG00000029866, EPlOGLG00000029916, EPlOGLG00000029960, EPlOGLG00000030053, EPlOGLG00000030127, EPlOGLG00000030248, EPlOGLG00000030334, EPlOGLG00000030474, EPlOGLG00000030527,
EPlOGLG00000030547, EPlOGLG00000030668, EPlOGLG00000030882, EPlOGLG00000030912, EPlOGLG00000031019, EPlOGLG00000031092, EPlOGLG00000031108, EPlOGLG00000031466, EPlOGLG00000031565, EPlOGLG00000031571, EPlOGLG00000031705, EPlOGLG00000031765, EPlOGLG00000032025, EPlOGLG00000032128, EPlOGLG00000032398, EPlOGLG00000032664, EPlOGLG00000032730, EPlOGLG00000032820, EPlOGLG00000033009, EPlOGLG00000033068, EPlOGLG00000033207, EPlOGLG00000033224, EPlOGLG00000033408, EPlOGLG00000033505, EPlOGLG00000033580,
EPlOGLG00000033685, EPlOGLG00000033788, EPlOGLG00000033996, EPlOGLG00000034028, EPlOGLG00000034097, EPlOGLG00000034217, EPlOGLG00000034334, EPlOGLG00000034645, EPlOGLG00000034648, EPlOGLG00000034649, EPlOGLG00000034650, EPlOGLG00000034652, EPlOGLG00000034659, EPlOGLG00000034662, EPlOGLG00000034663, EPlOGLG00000034687, EPlOGLG00000034837, EPlOGLG00000034931, EPlOGLG00000034937, EPlOGLG00000034987, EPlOGLG00000035020, EPlOGLG00000035043, EPlOGLG00000035088, EPlOGLG00000035141, EPlOGLG00000035201,
EPlOGLG00000035252, EPlOGLG00000035366, EPlOGLG00000035460, EPlOGLG00000035537, EPlOGLG00000035590, EPlOGLG00000035637, EPlOGLG00000035683, EPlOGLG00000035727, EPlOGLG00000035875, EPlOGLG00000036080, EPlOGLG00000036112, EPlOGLG00000036143, EPlOGLG00000036178, EPlOGLG00000036276, EPlOGLG00000036327, EPlOGLG00000036328, EPlOGLG00000036363, EPlOGLG00000036762, EPlOGLG00000037015, EPlOGLG00000037071, EPlOGLG00000037129, EPlOGLG00000037169, EPlOGLG00000037263, EPlOGLG00000037272, EPlOGLG00000037283,
EPlOGLG00000037954, EPlOGLG00000037962, EPlOGLG00000037986, EPlOGLG00000037989, EPlOGLG00000038031, EPlOGLG00000038033, EPlOGLG00000038035, EPlOGLG00000038065, EPlOGLG00000038086, EPlOGLG00000038107, EPlOGLG00000038114, EPlOGLG00000038136, EPlOGLG00000038201, EPlOGLG00000038245, EPlOGLG00000038384, EPlOGLG00000038452, EPlOGLG00000038484, EPlOGLG00000038722, EPlOGLG00000038828, EPlOGLG00000038997, EPlOGLG00000039321, EPlOGLG00000039327, EPlOGLG00000039361, EPlOGLG00000039456, EPlOGLG00000039503,
EPlOGLG00000039615, EPlOGLG00000039805, EPlOGLG00000039884, EPlOGLG00000040090, EPlOGLG00000040403, EPlOGLG00000040558, EPlOGLG00000040588, EPlOGLG00000040831, EPlOGLG00000041125, EPlOGLG00000041126, ORGLA01G0008500, ORGLA01G0010100, ORGLA01G0013200, ORGLA01G0015100, ORGLA01G0061700, ORGLA01G0064000, ORGLA01G0065700, ORGLA01G0110300, ORGLA01G0119900, ORGLA01G0121900, ORGLA01G0127800, ORGLA01G0142500, ORGLA01G0145000, ORGLA01G0153700, ORGLA01G0156100,
ORGLA01G0172000, ORGLA01G0175900, ORGLA01G0178100, ORGLA01G0180600, ORGLA01G0209400, ORGLA01G0219200, ORGLA01G0252500, ORGLA01G0255000, ORGLA01G0264800, ORGLA01G0272200, ORGLA01G0299800, ORGLA01G0319700, ORGLA01G0334100, ORGLA01G0336100, ORGLA01G0340400, ORGLA01G0340600, ORGLA01G0352200, ORGLA01G0356800, ORGLA01G0365300, ORGLA01G0377400, ORGLA01G0382600, ORGLA01G0390000, ORGLA01G0391500, ORGLA01G0398300, ORGLA01G0405600,
ORGLA02G0008700, ORGLA02G0014700, ORGLA02G0030500, ORGLA02G0036900, ORGLA02G0041400, ORGLA02G0059900, ORGLA02G0070200, ORGLA02G0076000, ORGLA02G0077900, ORGLA02G0078900, ORGLA02G0090300, ORGLA02G0096300, ORGLA02G0104100, ORGLA02G0109100, ORGLA02G0117600, ORGLA02G0117700, ORGLA02G0126000, ORGLA02G0127100, ORGLA02G0127500, ORGLA02G0127600, ORGLA02G0138800, ORGLA02G0139600, ORGLA02G0146100, ORGLA02G0150800, ORGLA02G0161900,
ORGLA02G0162800, ORGLA02G0162900, ORGLA02G0186000, ORGLA02G0227500, ORGLA02G0235600, ORGLA02G0236000, ORGLA02G0239300, ORGLA02G0239800, ORGLA02G0249800, ORGLA02G0252900, ORGLA02G0255100, ORGLA02G0265100, ORGLA02G0268400, ORGLA02G0282900, ORGLA02G0286400, ORGLA02G0286800, ORGLA02G0293200, ORGLA02G0306500, ORGLA02G0313300, ORGLA02G0318800, ORGLA02G0322500, ORGLA02G0332800, ORGLA02G0345700, ORGLA02G0354700, ORGLA02G0357900,
ORGLA03G0012500, ORGLA03G0028300, ORGLA03G0040700, ORGLA03G0056500, ORGLA03G0073500, ORGLA03G0092100, ORGLA03G0096400, ORGLA03G0110300, ORGLA03G0115500, ORGLA03G0119700, ORGLA03G0139300, ORGLA03G0161800, ORGLA03G0166500, ORGLA03G0169800, ORGLA03G0173300, ORGLA03G0184300, ORGLA03G0185900, ORGLA03G0202700, ORGLA03G0203500, ORGLA03G0204900, ORGLA03G0217400, ORGLA03G0226400, ORGLA03G0247200, ORGLA03G0249900, ORGLA03G0263900,
ORGLA03G0272600, ORGLA03G0277600, ORGLA03G0313900, ORGLA03G0337200, ORGLA03G0338700, ORGLA03G0341000, ORGLA03G0342400, ORGLA03G0356400, ORGLA03G0358100, ORGLA03G0364800, ORGLA03G0370800, ORGLA03G0371300, ORGLA03G0376100, ORGLA03G0384400, ORGLA04G0013700, ORGLA04G0019000, ORGLA04G0022300, ORGLA04G0026600, ORGLA04G0033400, ORGLA04G0050000, ORGLA04G0050700, ORGLA04G0057200, ORGLA04G0059600, ORGLA04G0064100, ORGLA04G0067300,
ORGLA04G0071400, ORGLA04G0079100, ORGLA04G0088700, ORGLA04G0098800, ORGLA04G0099700, ORGLA04G0125600, ORGLA04G0135800, ORGLA04G0148200, ORGLA04G0152000, ORGLA04G0227000, ORGLA04G0232700, ORGLA04G0242800, ORGLA04G0246500, ORGLA04G0273000, ORGLA05G0025500, ORGLA05G0027200, ORGLA05G0037500, ORGLA05G0040600, ORGLA05G0049500, ORGLA05G0057900, ORGLA05G0063400, ORGLA05G0076900, ORGLA05G0079600, ORGLA05G0092000, ORGLA05G0093600,
ORGLA05G0105100, ORGLA05G0119600, ORGLA05G0121700, ORGLA05G0128400, ORGLA05G0135400, ORGLA05G0138300, ORGLA05G0140500, ORGLA05G0154300, ORGLA05G0171500, ORGLA05G0173600, ORGLA05G0178700, ORGLA05G0181500, ORGLA05G0187800, ORGLA05G0191000, ORGLA05G0193500, ORGLA05G0195300, ORGLA05G0200300, ORGLA05G0202500, ORGLA05G0205700, ORGLA05G0212500, ORGLA05G0213600, ORGLA05G0213800, ORGLA05G0218700, ORGLA05G0221300, ORGLA05G0227300,
ORGLA05G0232000, ORGLA05G0243900, ORGLA06G0001200, ORGLA06G0037800, ORGLA06G0053400, ORGLA06G0057400, ORGLA06G0072300, ORGLA06G0074600, ORGLA06G0086100, ORGLA06G0088100, ORGLA06G0103300, ORGLA06G0107900, ORGLA06G0116300, ORGLA06G0120800, ORGLA06G0125500, ORGLA06G0130500, ORGLA06G0138200, ORGLA06G0176500, ORGLA06G0184100, ORGLA06G0191600, ORGLA06G0198600, ORGLA06G0207900, ORGLA06G0217000, ORGLA06G0223400, ORGLA06G0237900,
ORGLA06G0239400, ORGLA06G0257800, ORGLA06G0278000, ORGLA06G0289000, ORGLA06G0299200, ORGLA07G0003200, ORGLA07G0005100, ORGLA07G0006100, ORGLA07G0019900, ORGLA07G0021700, ORGLA07G0036500, ORGLA07G0038900, ORGLA07G0047100, ORGLA07G0050500, ORGLA07G0062500, ORGLA07G0075500, ORGLA07G0076300, ORGLA07G0082400, ORGLA07G0085400, ORGLA07G0095200, ORGLA07G0098200, ORGLA07G0104300, ORGLA07G0112000, ORGLA07G0113400, ORGLA07G0130500,
ORGLA07G0139600, ORGLA07G0144400, ORGLA07G0158100, ORGLA07G0169200, ORGLA07G0178200, ORGLA07G0179600, ORGLA07G0183600, ORGLA07G0197800, ORGLA07G0202200, ORGLA07G0202800, ORGLA07G0208900, ORGLA07G0209900, ORGLA07G0212600, ORGLA07G0217000, ORGLA07G0223400, ORGLA07G0227000, ORGLA07G0255100, ORGLA07G0258600, ORGLA07G0260400, ORGLA07G0263600, ORGLA08G0002800, ORGLA08G0010700, ORGLA08G0037700, ORGLA08G0042600, ORGLA08G0045100,
ORGLA08G0052800, ORGLA08G0062600, ORGLA08G0071900, ORGLA08G0086400, ORGLA08G0088200, ORGLA08G0092200, ORGLA08G0094400, ORGLA08G0097200, ORGLA08G0105300, ORGLA08G0108000, ORGLA08G0112700, ORGLA08G0114100, ORGLA08G0122300, ORGLA08G0123500, ORGLA08G0127800, ORGLA08G0128400, ORGLA08G0137800, ORGLA08G0150600, ORGLA08G0186200, ORGLA08G0188800, ORGLA08G0195600, ORGLA08G0201600, ORGLA08G0202900, ORGLA08G0220500, ORGLA08G0223700,
ORGLA08G0236000, ORGLA09G0024100, ORGLA09G0034400, ORGLA09G0035700, ORGLA09G0055700, ORGLA09G0078700, ORGLA09G0080500, ORGLA09G0084400, ORGLA09G0090100, ORGLA09G0102300, ORGLA09G0114600, ORGLA09G0128300, ORGLA09G0130500, ORGLA09G0133300, ORGLA09G0136100, ORGLA09G0138300, ORGLA09G0145400, ORGLA09G0146200, ORGLA09G0147100, ORGLA09G0149900, ORGLA09G0156100, ORGLA09G0159000, ORGLA09G0163200, ORGLA09G0163400, ORGLA09G0171700,
ORGLA09G0172300, ORGLA09G0181500, ORGLA10G0002000, ORGLA10G0007200, ORGLA10G0016400, ORGLA10G0018000, ORGLA10G0020100, ORGLA10G0026200, ORGLA10G0045200, ORGLA10G0046400, ORGLA10G0049400, ORGLA10G0050400, ORGLA10G0074400, ORGLA10G0083100, ORGLA10G0085000, ORGLA10G0096900, ORGLA10G0097800, ORGLA10G0115800, ORGLA10G0127100, ORGLA10G0149800, ORGLA10G0161700, ORGLA11G0005500, ORGLA11G0030400, ORGLA11G0060300, ORGLA11G0070300,
ORGLA11G0094500, ORGLA11G0095500, ORGLA11G0101600, ORGLA11G0108100, ORGLA11G0114000, ORGLA11G0115900, ORGLA11G0134900, ORGLA11G0151700, ORGLA11G0156800, ORGLA11G0157500, ORGLA11G0171600, ORGLA11G0183600, ORGLA11G0183700, ORGLA11G0184900, ORGLA12G0006800, ORGLA12G0015900, ORGLA12G0034500, ORGLA12G0044400, ORGLA12G0070700, ORGLA12G0072300, ORGLA12G0074500, ORGLA12G0075400, ORGLA12G0079200, ORGLA12G0081300, ORGLA12G0090600,
ORGLA12G0098000, ORGLA12G0106100, ORGLA12G0107500, ORGLA12G0113800, ORGLA12G0122800, ORGLA12G0127700, ORGLA12G0136800, ORGLA12G0144500, ORGLA12G0149100, ORGLA12G0155200, ORGLA12G0156100, ORGLA12G0156200, ORGLA12G0175200, ORGLA12G0182300, ORGLA12G0185500, ORGLA12G0191000, ORGLA12G0195900, ORGLA12G0198700, ORGLA12G0205300, ORGLA12G0205500
